Streptomyces fradiae T2-24
==========================

Carbohydrate-active enzymes of this genome, by CAZy family (locus or protein name [GenBank protein]).
Taxonomy ID: 1906
Lineage: cellular organisms; Bacteria; Bacillati; Actinomycetota; Actinomycetes; Kitasatosporales; Streptomycetaceae; Streptomyces
Glycoside Hydrolases (GH) in 111 proteins; GlycosylTransferases (GT) in 66 proteins; Polysaccharide Lyases (PL) in 6 proteins; Carbohydrate Esterases (CE) in 14 proteins; Auxiliary Activitys (AA) in 3 proteins; Carbohydrate-Binding Modules (CBM) in 64 proteins

GH1 (5): JAO84_29800 [XEC28354.1]; JAO84_00440 [XEC29434.1]; JAO84_02325 [XEC29763.1]; JAO84_00795 [XEC29496.1]; JAO84_02305 [XEC29759.1]
GH3 (5): JAO84_12315 [XEC31504.1]; JAO84_10040 [XEC32642.1]; JAO84_01060 [XEC29542.1]; JAO84_24590 [XEC27424.1]; JAO84_10640 [XEC31215.1]
GH4 (2): JAO84_11895 [XEC31433.1]; JAO84_31005 [XEC28559.1]
GH5 (3): JAO84_32385 [XEC28791.1]; JAO84_24850 [XEC27467.1]; JAO84_33320 [XEC28960.1]
GH6 (3): JAO84_25555 [XEC27592.1]; JAO84_33065 [XEC28915.1]; JAO84_03370 [XEC29944.1]
GH9+CBM2 (1): JAO84_03645 [XEC29987.1]
GH10 (1): JAO84_01030 [XEC32473.1]
GH10+CBM13 (1): JAO84_01070 [XEC29544.1]
GH13 (5): JAO84_29160 (TreY) [XEC28246.1]; JAO84_25715 [XEC27623.1]; JAO84_09685 [XEC31050.1]; JAO84_33820 [XEC29044.1]; JAO84_25710 (TreS) [XEC27622.1]
GH13+CBM20 (1): JAO84_09675 [XEC31049.1]
GH13+CBM41+CBM41+CBM48+GH13 (1): JAO84_09670 (PulA) [XEC32633.1]
GH15 (5): JAO84_07270 [XEC30625.1]; JAO84_21100 [XEC26811.1]; JAO84_34290 [XEC29125.1]; JAO84_07605 [XEC30680.1]; JAO84_02180 [XEC29738.1]
GH16+CBM13+CBM13+CBM13 (1): JAO84_31230 [XEC28601.1]
GH18 (2): JAO84_00475 [XEC29439.1]; JAO84_23835 [XEC27293.1]
GH18+CBM5 (3): JAO84_05590 [XEC30322.1]; JAO84_12665 [XEC32698.1]; JAO84_00350 [XEC29418.1]
GH20 (4): JAO84_35645 [XEC29353.1]; JAO84_13205 [XEC32711.1]; JAO84_12510 [XEC31539.1]; JAO84_22670 [XEC27092.1]
GH23 (1): JAO84_19240 [XEC32824.1]
GH23+CBM50 (1): JAO84_07145 [XEC30603.1]
GH25 (1): JAO84_24975 [XEC27489.1]
GH27+CBM13 (1): JAO84_34440 [XEC29148.1]
GH30 (1): JAO84_01035 [XEC29537.1]
GH30+CBM13 (1): JAO84_31235 [XEC33049.1]
GH31 (1): JAO84_04810 [XEC30182.1]
GH31+CBM32+CBM13 (1): JAO84_03775 [XEC30010.1]
GH32+CBM38+GH32 (1): JAO84_10805 [XEC31245.1]
GH33 (1): JAO84_03360 [XEC29942.1]
GH35 (1): JAO84_08530 [XEC30844.1]
GH36 (1): JAO84_00970 [XEC29527.1]
GH38 (1): JAO84_32390 [XEC28792.1]
GH42 (1): JAO84_34200 [XEC29108.1]
GH43+CBM91 (2): JAO84_00705 [XEC29480.1]; JAO84_01065 [XEC29543.1]
GH65 (1): JAO84_02265 [XEC29754.1]
GH77 (1): JAO84_11800 (MalQ) [XEC31415.1]
GH81 (1): JAO84_00420 [XEC29430.1]
GH84+CBM32 (1): JAO84_11810 [XEC31416.1]
GH85+CBM32 (1): JAO84_32360 [XEC28786.1]
GH92 (1): JAO84_28755 [XEC28175.1]
GH114 (1): JAO84_09450 [XEC31009.1]
GH135 (1): JAO84_09455 (fragment) [XEC31010.1]
GH136 (1): JAO84_22225 [XEC27018.1]
GH154 (1): JAO84_22220 [XEC27017.1]
GH171 (1): JAO84_06830 [XEC30549.1]
GH176 (1): JAO84_27530 [XEC27954.1]
GH178 (1): JAO84_10235 [XEC31143.1]
GH184 (2): JAO84_24020 [XEC27324.1]; JAO84_05165 [XEC30242.1]
GHnc (8): JAO84_23335 [XEC32907.1]; JAO84_10300 [XEC31156.1]; JAO84_07440 [XEC30651.1]; JAO84_14245 [XEC31833.1]; JAO84_35130 [XEC29265.1]; JAO84_24205 [XEC27359.1]; JAO84_08400 [XEC30821.1]; JAO84_32015 [XEC28729.1]
GHnc+CBM50 (3): JAO84_13895 [XEC31766.1]; JAO84_13890 [XEC31765.1]; JAO84_32735 [XEC28856.1]
GT1 (3): JAO84_28465 [XEC28123.1]; JAO84_32485 (fragment) [XEC28811.1]; JAO84_18615 [XEC26404.1]
GT2 (23): JAO84_13625 [XEC31722.1]; JAO84_03440 [XEC29954.1]; JAO84_03435 [XEC29953.1]; JAO84_03375 [XEC29945.1]; JAO84_11500 [XEC32674.1]; JAO84_13930 [XEC31772.1]; JAO84_11505 [XEC32675.1]; JAO84_25545 [XEC27590.1]; JAO84_02190 [XEC29740.1]; JAO84_03415 [XEC29950.1]; JAO84_22730 [XEC27102.1]; JAO84_02185 [XEC29739.1]; JAO84_35435 [XEC29318.1]; JAO84_30025 [XEC28392.1]; JAO84_04970 [XEC30209.1]; JAO84_02910 [XEC29865.1]; JAO84_24555 [XEC27419.1]; JAO84_10155 [XEC31128.1]; JAO84_11495 [XEC32673.1]; JAO84_24530 [XEC27414.1]; JAO84_33680 [XEC33103.1]; JAO84_27720 [XEC27989.1]; JAO84_18570 [XEC26395.1]
GT4 (17): JAO84_02220 [XEC29746.1]; JAO84_24190 [XEC27357.1]; JAO84_02205 [XEC29743.1]; JAO84_04910 [XEC30198.1]; JAO84_16810 [XEC32286.1]; JAO84_07295 [XEC30629.1]; JAO84_04915 [XEC30199.1]; JAO84_19560 (MshA) [XEC26549.1]; JAO84_23250 [XEC32905.1]; JAO84_20385 (MshA) [XEC32853.1]; JAO84_10245 [XEC31145.1]; JAO84_09465 (PelF) [XEC31012.1]; JAO84_07115 [XEC30599.1]; JAO84_05950 [XEC30392.1]; JAO84_23275 [XEC27199.1]; JAO84_09225 [XEC30968.1]; JAO84_02195 [XEC29741.1]
GT8 (1): JAO84_30015 (fragment) [XEC28390.1]
GT20 (1): JAO84_19855 [XEC26599.1]
GT26 (1): JAO84_03475 [XEC29959.1]
GT28 (1): JAO84_08955 (MurG) [XEC30916.1]
GT35 (1): JAO84_25725 (GlgP) [XEC27625.1]
GT39 (1): JAO84_14265 [XEC32730.1]
GT51 (4): JAO84_12890 [XEC31596.1]; JAO84_17910 [XEC26282.1]; JAO84_16255 [XEC32190.1]; JAO84_23645 [XEC27260.1]
GT81 (1): JAO84_19870 [XEC32844.1]
GT87 (1): JAO84_11375 [XEC31343.1]
GT119 (4): JAO84_25075 [XEC27507.1]; JAO84_17660 [XEC32428.1]; JAO84_11560 (RodA) [XEC31371.1]; JAO84_08960 (FtsW) [XEC30917.1]
GTnc (6): JAO84_20475 [XEC32855.1]; JAO84_30040 [XEC28395.1]; JAO84_31315 [XEC28613.1]; JAO84_23555 [XEC27245.1]; JAO84_13565 [XEC31711.1]; JAO84_12555 [XEC32694.1]
PL1 (2): JAO84_00720 [XEC29482.1]; JAO84_03555 [XEC29971.1]
PL1+CE8 (1): JAO84_00015 [XEC29360.1]
PL3 (1): JAO84_03965 [XEC30038.1]
PL8 (1): JAO84_26215 [XEC27720.1]
PL9 (1): JAO84_00730 [XEC29484.1]
CE1 (1): JAO84_33200 [XEC28939.1]
CE1+CBM13 (1): JAO84_34435 [XEC29147.1]
CE4 (3): JAO84_32825 [XEC28872.1]; JAO84_34575 [XEC29170.1]; JAO84_33915 [XEC29061.1]
CE4+CBM2 (1): JAO84_10045 [XEC31113.1]
CE4+GT2 (1): JAO84_32025 [XEC33069.1]
CE7 (1): JAO84_01105 [XEC29550.1]
CE8 (1): JAO84_00725 [XEC29483.1]
CE9 (1): JAO84_19820 (NagA) [XEC26593.1]
CE12 (1): JAO84_00715 [XEC32467.1]
CE14 (2): JAO84_23190 (McA) [XEC27185.1]; JAO84_23980 (MshB) [XEC27317.1]
AA10 (3): JAO84_24970 [XEC27488.1]; JAO84_07040 [XEC30586.1]; JAO84_12700 [XEC31567.1]
CBM2+GH18 (3): JAO84_25370 [XEC32951.1]; JAO84_00835 [XEC29504.1]; JAO84_12580 [XEC31549.1]
CBM2+GH48 (1): JAO84_00755 [XEC29488.1]
CBM2+GH5 (1): JAO84_00760 [XEC29489.1]
CBM2+GH6 (1): JAO84_00765 [XEC29490.1]
CBM3+GHnc (1): JAO84_35650 [XEC29354.1]
CBM5+GH19 (1): JAO84_16475 [XEC32226.1]
CBM11+GH3 (1): JAO84_31240 [XEC28602.1]
CBM12 (2): JAO84_21300 [XEC32876.1]; JAO84_35065 [XEC29254.1]
CBM13 (4): JAO84_25060 [XEC27504.1]; JAO84_23665 [XEC27264.1]; JAO84_29760 [XEC28346.1]; JAO84_28145 [XEC32981.1]
CBM13+GH19 (1): JAO84_00070 [XEC29368.1]
CBM13+GH62 (1): JAO84_01010 [XEC29533.1]
CBM13+GH74 (1): JAO84_33075 [XEC28916.1]
CBM16+GH18 (3): JAO84_23450 [XEC27227.1]; JAO84_33745 [XEC29031.1]; JAO84_26810 [XEC27824.1]
CBM25+CBM25+GH13 (1): JAO84_35665 [XEC29357.1]
CBM32 (2): JAO84_08245 [XEC30793.1]; JAO84_33325 [XEC28961.1]
CBM32+CBM32 (1): JAO84_31755 [XEC33063.1]
CBM32+CBM32+CBM32+GH87 (1): JAO84_33800 [XEC33109.1]
CBM32+GH158+CBM32 (1): JAO84_02315 [XEC29761.1]
CBM32+GH46 (1): JAO84_35080 [XEC29256.1]
CBM32+GH55 (1): JAO84_02310 [XEC29760.1]
CBM35 (1): JAO84_19810 [XEC26591.1]
CBM48+GH13 (4): JAO84_29170 (GlgX) [XEC28247.1]; JAO84_25700 (GlgB) [XEC27620.1]; JAO84_29125 (TreZ) [XEC28240.1]; JAO84_25775 (GlgX) [XEC27634.1]
CBM50 (1): JAO84_31390 [XEC28627.1]
CBM50+GHnc (1): JAO84_33910 [XEC29060.1]
CBM61+GH53 (1): JAO84_34195 [XEC29107.1]
CBM96 (1): JAO84_02505 [XEC29794.1]
CBMnc (2): JAO84_19150 [XEC26486.1]; JAO84_25045 [XEC32945.1]